Pathway: Styrene degradation - Tenacibaculum dicentrarchi
KEGG pathway tdi00643
Organism: Tenacibaculum dicentrarchi (Prokaryotes > Bacteria > Bacteroidota > Tenacibaculum)
Projected from a reference pathway through KEGG orthologs, so not all of it need apply to this organism.
Class: Metabolism > Xenobiotics biodegradation and metabolism

Reactions
  Homogentisate => 4-Maleylacetoacetate. Homogentisate + Oxygen <=> 4-Maleylacetoacetate (R02519, EC 1.13.11.5). Catalysed by homogentisate 1,2-dioxygenase: AUW17_00605.
  4-Fumarylacetoacetate => Fumarate + Acetoacetate. Acetoacetate + Fumarate <=> 4-Fumarylacetoacetate + H2O (R01364, EC 3.7.1.2). Catalysed by fumarylacetoacetase: AUW17_06110.
